# O-Antigen repeat unit biosynthesis - Ferrimonas balearica
KEGG pathway fbl00542
Organism: Ferrimonas balearica (Prokaryotes > Bacteria > other Gammaproteobacteria > Ferrimonas)
Projected from a reference pathway through KEGG orthologs, so not all of it need apply to this organism.
Class: Metabolism > Glycan biosynthesis and metabolism

O-antigen is a repetitive glycan polymer synthesized as the most variable part in the lipopolysaccharide (LPS) biosynthesis (map00541). Structural diversity of O-antigen repeat units results from genetic diversity as summarized here for completely sequenced Escherichia coli genomes, many of which are for pathogenic strains.

Genes:
* Fbal_1071: undecaprenyl-phosphate alpha-N-acetylglucosaminyl 1-phosphatetransferase [K02851; EC 2.7.8.33, 2.7.8.35]
